Vesicle trafficking > regulation of membrane tethering and fusion
Chondrus crispus, MapMan bin assignment (Mercator4 X4, Ensembl Plants 39)

Identifier: 22.9
Parent bin: Vesicle trafficking
Child terms with annotated genes: Vesicle trafficking > regulation of membrane tethering and fusion > RAB-GTPase activities (5); Vesicle trafficking > regulation of membrane tethering and fusion > RAB-GTPase-activating protein (RAB-GAP) (2); Vesicle trafficking > regulation of membrane tethering and fusion > RAB-GTPase membrane association (3)

Vesicle trafficking > regulation of membrane tethering and fusion > RAB-GTPase activities (5):
CHC_T00008465001, CHC_T00009081001, CHC_T00009150001, CHC_T00009363001, CHC_T00009482001

Vesicle trafficking > regulation of membrane tethering and fusion > RAB-GTPase-activating protein (RAB-GAP) (2):
CHC_T00002397001 CHC_T00007273001

Vesicle trafficking > regulation of membrane tethering and fusion > RAB-GTPase membrane association (3):
- CHC_T00009036001 (GDP dissociation inhibitor)
- CHC_T00009072001 (Rab geranylgeranyltransferase, beta subunit)
- CHC_T00006421001 (hypothetical protein)
